# Tp5g34640 targets

Organism: Thellungiella parvula
Source: PlantRegMap
Method: promoter motif matches that lie in conserved elements or pass the FunTFBS conservation filter

Targets with a functional binding site (FunTFBS) (14):
Tp1g12740, Tp1g19230, Tp3g13620, Tp3g17560, Tp3g19380, Tp4g16800, Tp4g22520, Tp4g23000, Tp5g02810, Tp5g02900, Tp5g14930, Tp5g24380, Tp6g34140, Tp7g24750

Targets with a motif in a conserved element (71):
Tp1g06890, Tp1g06980, Tp1g08340, Tp1g08720, Tp1g24720, Tp1g25180, Tp1g25460, Tp1g27370, Tp1g36810, Tp2g09340, Tp2g09610, Tp2g10620, Tp2g12740, Tp2g13100, Tp2g16630, Tp2g16930, Tp2g19700, Tp2g21680, Tp2g22220, Tp2g25430, Tp3g02760, Tp3g06010, Tp3g10210, Tp3g11590, Tp3g20210,
Tp3g22230, Tp3g32910, Tp4g02420, Tp4g10920, Tp4g11070, Tp4g12830, Tp4g12950, Tp4g14600, Tp4g16230, Tp4g21910, Tp5g00490, Tp5g04850, Tp5g07940, Tp5g09370, Tp5g10110, Tp5g11450, Tp5g13390, Tp5g24580, Tp5g28270, Tp5g29920, Tp5g31910, Tp6g00600, Tp6g15360, Tp6g15400, Tp6g19730,
Tp6g21080, Tp6g22870, Tp6g24810, Tp6g25480, Tp6g26040, Tp6g27180, Tp6g28480, Tp6g30800, Tp6g32780, Tp6g33980, Tp6g36070, Tp7g01520, Tp7g01920, Tp7g08620, Tp7g16080, Tp7g17520, Tp7g21490, Tp7g24940, Tp7g25560, Tp7g34550, Tp7g34690
